Cysteine biosynthesis in Urechidicola croceus LPB0138

Genome GCF_001761325.1 (Bacteroidota); 6 of 8 orthologous groups present.

- CysN, Sulfate adenylyltransferase large subunit (COG2895; EC 2.7.7.4): LPB138_RS10950 (WP_070237327.1, 417 aa)
- CysC, Adenylylsulfate kinase (COG0529; EC 2.7.1.25): LPB138_RS10930 (WP_070237323.1, 200 aa)
- CysH, Phosphoadenylyl sulfate (PAPS) reductase (COG0175; EC 1.8.4.8): LPB138_RS07475 (WP_070236668.1, 230 aa), LPB138_RS07925 (WP_070238207.1, 209 aa), LPB138_RS10935 (WP_070237324.1, 301 aa), LPB138_RS10990 (WP_070237335.1, 227 aa)
- CysI, Sulfite reductase beta subunit (hemoprotein) (COG0155; EC 1.8.1.2): LPB138_RS06530 (WP_070236488.1, 475 aa), LPB138_RS07920 (WP_070236750.1, 699 aa)
- CysE, Serine acetyltransferase (COG1045; EC 2.3.1.30): LPB138_RS13315 (WP_070237757.1, 261 aa)
- CysK, Cysteine synthase (COG0031; EC 2.5.1.47): LPB138_RS02240 (WP_070235684.1, 345 aa), LPB138_RS13310 (WP_070237756.1, 295 aa)
Not found in this genome: MET3 (COG2046), CysJ (COG0369)
